MapMan bin: Protein biosynthesis > translation elongation > eEF2 mRNA-translocation factor activity > mRNA-translocation factor (eEF2)
Species: Beta vulgaris subsp. vulgaris
Database: MapMan bin assignment (MapMan store resource 534)
Identifier: 17.4.2.1
Parent bin: Protein biosynthesis > translation elongation > eEF2 mRNA-translocation factor activity

Genes assigned to this bin (2):
- bv2_046260_aupm
- bv2_046240_pyeg
